Disease: mitochondrial complex V (ATP synthase) deficiency nuclear type 2
Species: Mus musculus
Database: Rat Genome Database disease ontology annotations
Description: A mitochondrial complex V (ATP synthase) deficiency that has material basis in mutation in the TMEM70 gene on chromosome 8q21.
Identifier: DOID:0060331
Synonyms: MC5DN2; mitochondrial complex V (ATP synthase) deficiency, TMEM70 type; neonatal mitochondrial encephalocardiomyopathy due to ATP synthase deficiency; nuclearly-encoded mitochondrial complex V (ATP synthase) deficiency 2
Parent terms: is a mitochondrial complex V (ATP synthase) deficiency; is a mitochondrial encephalomyopathy
Evidence codes: ISO sequence orthology

Genes annotated directly (1):
- Tmem70 (transmembrane protein 70): ISO from OMIM; ISO from ClinVar PMID:16199547
